Protein ubiquitination in Diceros bicornis minor

Class: Protein modification. Proteins placed by automatic annotation (unreviewed entries).

Member: small monomeric GTPase (EC 3.6.5.2). Genes: HPG69_012510 (A0A7J7F0H1), HPG69_007510 (A0A7J7FKP1)
  GTP + H2O = GDP + phosphate + H(+) [RHEA:19669]
Member: non-specific serine/threonine protein kinase (EC 2.7.11.1). Genes: HPG69_013789 (A0A7J7FIU5)
  L-threonyl-[protein] + ATP = O-phospho-L-threonyl-[protein] + ADP + H(+) [RHEA:46608]
  L-seryl-[protein] + ATP = O-phospho-L-seryl-[protein] + ADP + H(+) [RHEA:17989]
Other members. Genes: HPG69_000826 (A0A7J7E777), HPG69_004387 (A0A7J7E7U2), HPG69_015794 (A0A7J7E8U3), HPG69_003455 (A0A7J7E8X5), HPG69_013432 (A0A7J7E8Z0), HPG69_004059 (A0A7J7E9H2), HPG69_007771 (A0A7J7EAT4), HPG69_017035 (A0A7J7ECJ5), HPG69_017061 (A0A7J7ECM3), HPG69_002647 (A0A7J7EDA8), HPG69_000460 (A0A7J7EF07), HPG69_003973 (A0A7J7EFE2), HPG69_016377 (A0A7J7EFF8), HPG69_016449 (A0A7J7EFK0), HPG69_007984 (A0A7J7EFV0), HPG69_010896 (A0A7J7EG97), HPG69_011136 (A0A7J7EGN6), HPG69_005183 (A0A7J7EGX5), HPG69_011658 (A0A7J7EHE7), HPG69_012025 (A0A7J7EHP2), HPG69_011733 (A0A7J7EHQ1), HPG69_019064 (A0A7J7EJ38), HPG69_018130 (A0A7J7EJ43), HPG69_019082 (A0A7J7EJ95), HPG69_012751 (A0A7J7EJI3), HPG69_015256 (A0A7J7EJN0), HPG69_002970 (A0A7J7EJN2), HPG69_003017 (A0A7J7EJZ5), HPG69_003189 (A0A7J7EK16), HPG69_003084 (A0A7J7EK41), HPG69_007364 (A0A7J7EKR4), HPG69_005499 (A0A7J7EM62), HPG69_005431 (A0A7J7EMH5), HPG69_008022 (A0A7J7EN44), HPG69_006956 (A0A7J7ENJ2), HPG69_017321 (A0A7J7ENP5), HPG69_006947 (A0A7J7ENT9), HPG69_006978 (A0A7J7EP62), HPG69_013579 (A0A7J7EPL2), HPG69_017368 (A0A7J7EPV3), HPG69_010008 (A0A7J7EPX9), HPG69_010075 (A0A7J7EQ42), HPG69_019793 (A0A7J7EQK7), HPG69_002892 (A0A7J7ER32), HPG69_011839 (A0A7J7ERU0), HPG69_004988 (A0A7J7ES99), HPG69_003790 (A0A7J7ETM0), HPG69_003788 (A0A7J7ETM8), HPG69_010732 (A0A7J7EU43), HPG69_003851 (A0A7J7EU55), HPG69_000144 (A0A7J7EUN5), HPG69_007607 (A0A7J7EX86), HPG69_009587 (A0A7J7EXC1), HPG69_009735 (A0A7J7EXR8), HPG69_006168 (A0A7J7EYS5), HPG69_018525 (A0A7J7EZB0), HPG69_018648 (A0A7J7F021), HPG69_009216 (A0A7J7F094), HPG69_018616 (A0A7J7F0I3), HPG69_018646 (A0A7J7F0L2), HPG69_012783 (A0A7J7F0T9), HPG69_009499 (A0A7J7F339), HPG69_009536 (A0A7J7F369), HPG69_009537 (A0A7J7F3C9), HPG69_017977 (A0A7J7F3J7), HPG69_008091 (A0A7J7F435), HPG69_013334 (A0A7J7F4U8), HPG69_002781 (A0A7J7F5K2), HPG69_006651 (A0A7J7F5Z7), HPG69_011031 (A0A7J7F6G3), HPG69_019499 (A0A7J7F6R7), HPG69_007493 (A0A7J7F725), HPG69_010451 (A0A7J7F7L8), HPG69_010499 (A0A7J7F7Y6), HPG69_018816 (A0A7J7F8Q4), HPG69_016704 (A0A7J7F9P1), HPG69_018907 (A0A7J7F9Y9), HPG69_001847 (A0A7J7FBE1), HPG69_001954 (A0A7J7FC27), HPG69_002191 (A0A7J7FCQ7), HPG69_002255 (A0A7J7FDK0), HPG69_011504 (A0A7J7FED2), HPG69_001200 (A0A7J7FEQ2), HPG69_001486 (A0A7J7FFN0), HPG69_001635 (A0A7J7FG01), HPG69_009850 (A0A7J7FG99), HPG69_018952 (A0A7J7FGY6), HPG69_018970 (A0A7J7FH61), HPG69_019001 (A0A7J7FHH7), HPG69_017713 (A0A7J7FHW0), HPG69_016135 (A0A7J7FIL9), HPG69_013793 (A0A7J7FIS4), HPG69_000550 (A0A7J7FJ10), HPG69_018420 (A0A7J7FJE3), HPG69_014927 (A0A7J7FJS1), HPG69_014932 (A0A7J7FK15), HPG69_014982 (A0A7J7FK64), HPG69_011109 (A0A7J7FKE6), HPG69_015184 (A0A7J7FKR9), HPG69_012392 (A0A7J7FLJ8), HPG69_008454 (A0A7J7FLU3), HPG69_015545 (A0A7J7FLX5), HPG69_019140 (A0A7J7FM27), HPG69_019182 (A0A7J7FM78), HPG69_006369 (A0A7J7FMC8), HPG69_019301 (A0A7J7FMI5), HPG69_019272 (A0A7J7FMR7), HPG69_019342 (A0A7J7FMY3), RNF8 (HPG69_002393, A0A7J7FNY3)
